Phytoene biosynthesis in Ustilago hordei

Class: Carotenoid biosynthesis. Proteins placed by automatic annotation (unreviewed entries).

Sub-pathway: all-trans-phytoene from geranylgeranyl diphosphate
Step 1 of 1: 15-cis-phytoene synthase (EC 2.5.1.32); lycopene beta-cyclase (EC 5.5.1.19). Genes: UHOR_03254 (I2FNM1)
  2 (2E,6E,10E)-geranylgeranyl diphosphate = 15-cis-phytoene + 2 diphosphate [RHEA:34475]
  gamma-carotene = all-trans-beta-carotene [RHEA:32239]
  all-trans-lycopene = gamma-carotene [RHEA:32219]
